One subsystem of AGORA2 Clostridium chauvoei JF4335, a genome-scale metabolic model of Clostridium chauvoei JF4335, version 2.01: 115 reactions and 86 genes.

1. 1,2 diacylglycerol transport (extracellular to cytoplasm, n-C18:0)
   1,2-Diacyl-sn-glycerol (dioctadecanoyl, n-C18:0) [extracellular space] -> 1,2-Diacyl-sn-glycerol (dioctadecanoyl, n-C18:0) [cytosol]

2. Acetaldehyde Reversible Transport
   Acetaldehyde [extracellular space] <-> Acetaldehyde [cytosol]

3. N-Acetyl-D-glucosamine transport via PEP:Pyr PTS, EC 2.7.1.69
   N-acetyl-D-glucosamine [extracellular space] + Phosphoenolpyruvate [cytosol] -> N-acetyl-D-glucosamine 6-phosphate(2-) [cytosol] + Pyruvate [cytosol]
   Genes: CCH01_RS03125 and CCH01_RS03125 and unknown gene and CCH01_RS01385

4. acetate transporter
   Acetate [extracellular space] <-> Acetate [cytosol]

5. Adenosylcobalamin transport via ABC system
   Adenosylcobalamin [extracellular space] + ATP [cytosol] + H2O [cytosol] -> Adenosylcobalamin [cytosol] + ADP [cytosol] + H+ [cytosol] + phosphate [cytosol]
   Genes: CCH01_RS09025 and CCH01_RS09035 and CCH01_RS09030

6. L-alanyl-L-aspartate transport via ABC system
   L-alanyl-L-aspartate [extracellular space] + ATP [cytosol] + H2O [cytosol] -> ADP [cytosol] + L-alanyl-L-aspartate [cytosol] + H+ [cytosol] + phosphate [cytosol]
   Genes: CCH01_RS07785 or CCH01_RS07795 or CCH01_RS07790 or (CCH01_RS07780 or CCH01_RS11725)

7. L-alanyl-L-glutamine transport via ABC system
   L-alanyl-L-glutamine [extracellular space] + ATP [cytosol] + H2O [cytosol] -> ADP [cytosol] + L-alanyl-L-glutamine [cytosol] + H+ [cytosol] + phosphate [cytosol]
   Genes: CCH01_RS07785 or CCH01_RS07795 or CCH01_RS07790 or (CCH01_RS11725 or CCH01_RS07780)

8. L-alanyl-L-glutamate transport via ABC system
   L-alanyl-L-glutamate [extracellular space] + ATP [cytosol] + H2O [cytosol] -> ADP [cytosol] + L-alanyl-L-glutamate [cytosol] + H+ [cytosol] + phosphate [cytosol]
   Genes: CCH01_RS07785 or CCH01_RS07795 or CCH01_RS07790 or (CCH01_RS11725 or CCH01_RS07780)

9. L-alanylglycine transport via ABC system
   L-alanylglycine [extracellular space] + ATP [cytosol] + H2O [cytosol] -> ADP [cytosol] + L-alanylglycine [cytosol] + H+ [cytosol] + phosphate [cytosol]
   Genes: CCH01_RS07785 or CCH01_RS07795 or CCH01_RS07790 or (CCH01_RS11725 or CCH01_RS07780)

10. L-alanyl-L-histidine transport via ABC system
   L-alanyl-L-histidine [extracellular space] + ATP [cytosol] + H2O [cytosol] -> ADP [cytosol] + L-alanyl-L-histidine [cytosol] + H+ [cytosol] + phosphate [cytosol]
   Genes: CCH01_RS07785 or CCH01_RS07795 or CCH01_RS07790 or (CCH01_RS11725 or CCH01_RS07780)

11. L-alanyl-L-leucine transport via ABC system
   L-alanyl-L-leucine [extracellular space] + ATP [cytosol] + H2O [cytosol] -> ADP [cytosol] + L-alanyl-L-leucine [cytosol] + H+ [cytosol] + phosphate [cytosol]
   Genes: CCH01_RS07785 or CCH01_RS07795 or CCH01_RS07790 or (CCH01_RS11725 or CCH01_RS07780)

12. L-alanyl-L-threonine transport via ABC system
   L-alanyl-L-threonine [extracellular space] + ATP [cytosol] + H2O [cytosol] -> ADP [cytosol] + L-alanyl-L-threonine [cytosol] + H+ [cytosol] + phosphate [cytosol]
   Genes: CCH01_RS07785 or CCH01_RS07795 or CCH01_RS07790 or (CCH01_RS11725 or CCH01_RS07780)

13. L-Alanine Reversible Transport via Proton Symport
   L-alanine [extracellular space] + H+ [extracellular space] <-> L-alanine [cytosol] + H+ [cytosol]
   Genes: CCH01_RS08275

14. arbutin transport via PEP:Pyr PTS
   Arbutin [extracellular space] + Phosphoenolpyruvate [cytosol] -> Arbutin 6-phosphate [cytosol] + Pyruvate [cytosol]
   Genes: CCH01_RS01385 and unknown genes

15. L-arabinose transport via ABC system, EC 3.6.3.17
   L-arabinose [extracellular space] + ATP [cytosol] + H2O [cytosol] -> ADP [cytosol] + L-arabinose [cytosol] + H+ [cytosol] + phosphate [cytosol]
   Genes: (CCH01_RS01905 and unknown gene and (CCH01_RS01945 or CCH01_RS01925)) or CCH01_RS02980

16. arsenobetaine transport in via proton symport
   Arsenobetaine [extracellular space] + H+ [extracellular space] <-> Arsenobetaine [cytosol] + H+ [cytosol]
   Genes: CCH01_RS08915

17. Biotin transport via ABC system
   ATP [cytosol] + Biotin [extracellular space] + H2O [cytosol] -> ADP [cytosol] + Biotin [cytosol] + H+ [cytosol] + phosphate [cytosol]
   Genes: CCH01_RS12860

18. Calcium transport via proton antiport, irreversible
   calcium(2+) [extracellular space] + H+ [cytosol] -> calcium(2+) [cytosol] + H+ [extracellular space]

19. Cob(1)alamin transport via ABC system, EC 3.6.3.33
   ATP [cytosol] + Cob(I)alamin [extracellular space] + H2O [cytosol] -> ADP [cytosol] + Cob(I)alamin [cytosol] + H+ [cytosol] + phosphate [cytosol]
   Genes: unknown gene and CCH01_RS09030 and CCH01_RS09035 and CCH01_RS09025

20. Cob(II)alamin transport via ABC system
   ATP [cytosol] + Cob(II)alamin [extracellular space] + H2O [cytosol] -> ADP [cytosol] + Cob(II)alamin [cytosol] + H+ [cytosol] + phosphate [cytosol]
   Genes: CCH01_RS09030 and CCH01_RS09035 and CCH01_RS09025

21. cadmium transport out via ABC system, EC 3.6.3.3, 3.6.3.46
   ATP [cytosol] + Cadmium [cytosol] + H2O [cytosol] -> ADP [cytosol] + Cadmium [extracellular space] + H+ [cytosol] + phosphate [cytosol]
   Genes: CCH01_RS11910 or CCH01_RS03340

22. cellobiose transport via PEPPyr PTS
   cellobiose [extracellular space] + Phosphoenolpyruvate [cytosol] -> 6-Phospho-beta-D-glucosyl-(1,4)-D-glucose [cytosol] + Pyruvate [cytosol]
   Genes: ((CCH01_RS12210 or CCH01_RS12180) and (CCH01_RS05305 or CCH01_RS12165)) or (CCH01_RS11500 or CCH01_RS12170)

23. L-cysteinylglycine transport via ABC system
   ATP [cytosol] + L-cysteinylglycine [extracellular space] + H2O [cytosol] -> ADP [cytosol] + L-cysteinylglycine [cytosol] + H+ [cytosol] + phosphate [cytosol]
   Genes: CCH01_RS07785 or CCH01_RS07795 or CCH01_RS07790 or (CCH01_RS07780 or CCH01_RS11725)

24. CO2 Transporter via Diffusion
   CO2 [extracellular space] <-> CO2 [cytosol]

25. cobalt transport in/out via permease (no H+)
   Co2+ [cytosol] <-> Co2+ [extracellular space]
   Genes: CCH01_RS00920

26. chromate transport out via proton antiport
   chromate [cytosol] + H+ [extracellular space] <-> chromate [extracellular space] + H+ [cytosol]
   Genes: CCH01_RS01390 or CCH01_RS01395

27. D-Alanine Transport via Proton Symport
   D-alanine [extracellular space] + H+ [extracellular space] <-> D-alanine [cytosol] + H+ [cytosol]
   Genes: CCH01_RS08275

28. M-diaminopimelic acid ABC transport
   meso-2,6-Diaminoheptanedioate [extracellular space] + ATP [cytosol] + H2O [cytosol] -> meso-2,6-Diaminoheptanedioate [cytosol] + ADP [cytosol] + H+ [cytosol] + phosphate [cytosol]

29. Deoxyribose transport via ABC system
   ATP [cytosol] + 2-deoxy-D-ribose [extracellular space] + H2O [cytosol] -> ADP [cytosol] + 2-deoxy-D-ribose [cytosol] + H+ [cytosol] + phosphate [cytosol]
   Genes: (CCH01_RS06455 or CCH01_RS03445) and CCH01_RS03450 and CCH01_RS03435 and (CCH01_RS03440 or CCH01_RS06450)

30. D-Lactate Transport via Proton Symport
   H+ [extracellular space] + D-lactate [extracellular space] <-> H+ [cytosol] + D-lactate [cytosol]

31. Ethanolamine transport in via proton symport
   Ethanolamine [extracellular space] + H+ [extracellular space] -> Ethanolamine [cytosol] + H+ [cytosol]
   Genes: CCH01_RS11490

32. ethanol reversible transport via proton symport
   Ethanol [extracellular space] + H+ [extracellular space] <-> Ethanol [cytosol] + H+ [cytosol]

33. iron (II) transport via ABC system
   ATP [cytosol] + Fe2+ [extracellular space] + H2O [cytosol] -> ADP [cytosol] + Fe2+ [cytosol] + H+ [cytosol] + phosphate [cytosol]
   Genes: CCH01_RS05300 or CCH01_RS04865 or CCH01_RS00290

34. iron (III) transport via ABC system, EC 3.6.3.30
   ATP [cytosol] + Fe3+ [extracellular space] + H2O [cytosol] -> ADP [cytosol] + Fe3+ [cytosol] + H+ [cytosol] + phosphate [cytosol]

35. Folate Transport via Proton Symport
   Folate [extracellular space] + H+ [extracellular space] <-> Folate [cytosol] + H+ [cytosol]

36. formate transport in via proton symport
   Formate [extracellular space] + H+ [extracellular space] <-> Formate [cytosol] + H+ [cytosol]
   Genes: CCH01_RS03735

37. D-fructose transport via PEP:Pyr PTS
   D-Fructose [extracellular space] + Phosphoenolpyruvate [cytosol] -> D-Fructose 1-phosphate [cytosol] + Pyruvate [cytosol]
   Genes: unknown genes and CCH01_RS01385

38. Galactitol transport via PEP:Pyr PTS
   galactitol [extracellular space] + Phosphoenolpyruvate [cytosol] -> Galactitol 1-phosphate [cytosol] + Pyruvate [cytosol]
   Genes: unknown genes and CCH01_RS01385

39. D-galactose transport via ABC system, EC 3.6.3.17
   ATP [cytosol] + D-Galactose [extracellular space] + H2O [cytosol] -> ADP [cytosol] + D-Galactose [cytosol] + H+ [cytosol] + phosphate [cytosol]
   Genes: CCH01_RS07580 and CCH01_RS07585 and (CCH01_RS07590 or CCH01_RS07560)

40. D-glucosamine transport via PEP:Pyr PTS
   D-Glucosamine [extracellular space] + Phosphoenolpyruvate [cytosol] -> D-Glucosamine 6-phosphate [cytosol] + Pyruvate [cytosol]
   Genes: unknown gene and CCH01_RS01385

41. D-glucose transport via ABC system, EC 3.6.3.17
   ATP [cytosol] + D-glucose [extracellular space] + H2O [cytosol] -> ADP [cytosol] + D-glucose [cytosol] + H+ [cytosol] + phosphate [cytosol]
   Genes: ((CCH01_RS01945 or CCH01_RS01925) and CCH01_RS01905 and unknown gene) or CCH01_RS02980

42. D-glucose transport via PEP:Pyr PTS
   D-glucose [extracellular space] + Phosphoenolpyruvate [cytosol] -> D-Glucose 6-phosphate [cytosol] + Pyruvate [cytosol]
   Genes: (CCH01_RS11065 and (CCH01_RS11065 or CCH01_RS12825 or CCH01_RS00250) and CCH01_RS11065) or (CCH01_RS01385 and CCH01_RS11065 and unknown gene and CCH01_RS11065 and (CCH01_RS11065 or CCH01_RS12825 or CCH01_RS00250)) or ((CCH01_RS10150 or CCH01_RS11070) and (CCH01_RS10150 or CCH01_RS11070))

43. L-glutamate transport via proton symport, reversible
   L-glutamate [extracellular space] + H+ [extracellular space] <-> L-glutamate [cytosol] + H+ [cytosol]
   Genes: CCH01_RS00485 or CCH01_RS06300

44. Glycyl-L-asparagine transport via ABC system
   ATP [cytosol] + Glycyl-L-asparagine [extracellular space] + H2O [cytosol] -> ADP [cytosol] + Glycyl-L-asparagine [cytosol] + H+ [cytosol] + phosphate [cytosol]
   Genes: CCH01_RS07785 or CCH01_RS07795 or CCH01_RS07790 or (CCH01_RS11725 or CCH01_RS07780)

45. Glycyl-L-aspartate transport via ABC system
   ATP [cytosol] + Glycyl-L-aspartate [extracellular space] + H2O [cytosol] -> ADP [cytosol] + Glycyl-L-aspartate [cytosol] + H+ [cytosol] + phosphate [cytosol]
   Genes: CCH01_RS07785 or CCH01_RS07795 or CCH01_RS07790 or (CCH01_RS11725 or CCH01_RS07780)

46. Glycine betaine transport via ABC system
   ATP [cytosol] + glycine betaine [extracellular space] + H2O [cytosol] -> ADP [cytosol] + glycine betaine [cytosol] + H+ [cytosol] + phosphate [cytosol]
   Genes: CCH01_RS12110

47. Glycine betaine transport via proton symport, reversible
   glycine betaine [extracellular space] + H+ [extracellular space] <-> glycine betaine [cytosol] + H+ [cytosol]
   Genes: CCH01_RS08915

48. Gly-Cys ABC transporter
   ATP [cytosol] + Gly-Cys [extracellular space] + H2O [cytosol] -> ADP [cytosol] + Gly-Cys [cytosol] + H+ [cytosol] + phosphate [cytosol]
   Genes: CCH01_RS07785 or CCH01_RS07795 or CCH01_RS07790 or (CCH01_RS11725 or CCH01_RS07780)

49. Glycerol Transport via Channel
   Glycerol [cytosol] <-> Glycerol [extracellular space]
   Genes: CCH01_RS01705

50. Glycyl-L-glutamine transport via ABC system
   ATP [cytosol] + Glycyl-L-glutamine [extracellular space] + H2O [cytosol] -> ADP [cytosol] + Glycyl-L-glutamine [cytosol] + H+ [cytosol] + phosphate [cytosol]
   Genes: CCH01_RS07785 or CCH01_RS07795 or CCH01_RS07790 or (CCH01_RS11725 or CCH01_RS07780)

51. Glycyl-L-glutamate transport via ABC system
   ATP [cytosol] + Glycyl-L-glutamate [extracellular space] + H2O [cytosol] -> ADP [cytosol] + Glycyl-L-glutamate [cytosol] + H+ [cytosol] + phosphate [cytosol]
   Genes: CCH01_RS07785 or CCH01_RS07795 or CCH01_RS07790 or (CCH01_RS11725 or CCH01_RS07780)

52. Transport of Glycylleucine by the Apical Pept1 Amino Acid Transporters
   Glycylleucine [extracellular space] + H+ [extracellular space] -> Glycylleucine [cytosol] + H+ [cytosol]
   Genes: CCH01_RS07785 or CCH01_RS07795 or CCH01_RS07790 or (CCH01_RS07780 or CCH01_RS11725)

53. Glycyl-L-methionine transport via ABC system
   ATP [cytosol] + Glycyl-L-methionine [extracellular space] + H2O [cytosol] -> ADP [cytosol] + Glycyl-L-methionine [cytosol] + H+ [cytosol] + phosphate [cytosol]
   Genes: CCH01_RS07785 or CCH01_RS07795 or CCH01_RS07790 or (CCH01_RS07780 or CCH01_RS11725)

54. Glycyl-L-phenylalanine transport via ABC system
   ATP [cytosol] + Glycylphenylalanine [extracellular space] + H2O [cytosol] -> ADP [cytosol] + Glycylphenylalanine [cytosol] + H+ [cytosol] + phosphate [cytosol]
   Genes: CCH01_RS07785 or CCH01_RS07795 or CCH01_RS07790 or (CCH01_RS11725 or CCH01_RS07780)

55. Glycyl-L-proline transport via ABC system
   ATP [cytosol] + Glycylproline [extracellular space] + H2O [cytosol] -> ADP [cytosol] + Glycylproline [cytosol] + H+ [cytosol] + phosphate [cytosol]
   Genes: CCH01_RS07785 or CCH01_RS07795 or CCH01_RS07790 or (CCH01_RS11725 or CCH01_RS07780)

56. Glycyl-L-tyrosine transport via ABC system
   ATP [cytosol] + Glycyl-L-tyrosine [extracellular space] + H2O [cytosol] -> ADP [cytosol] + Glycyl-L-tyrosine [cytosol] + H+ [cytosol] + phosphate [cytosol]
   Genes: CCH01_RS07785 or CCH01_RS07795 or CCH01_RS07790 or (CCH01_RS11725 or CCH01_RS07780)

57. H2O Transport via Diffusion
   H2O [extracellular space] <-> H2O [cytosol]

58. Heme transport via ABC system, EC 3.6.3.41
   ATP [cytosol] + H2O [cytosol] + Protoheme [extracellular space] -> ADP [cytosol] + H+ [cytosol] + Protoheme [cytosol] + phosphate [cytosol]

59. Mercury (Hg+2) ABC transporter
   ATP [cytosol] + H2O [cytosol] + Hg2+ [cytosol] -> ADP [cytosol] + H+ [cytosol] + Hg2+ [extracellular space] + phosphate [cytosol]
   Genes: CCH01_RS03340 or CCH01_RS11910

60. L-histidine reversible transport via proton symport
   H+ [extracellular space] + L-histidine [extracellular space] <-> H+ [cytosol] + L-histidine [cytosol]

61. Hypoxanthine Transport
   Hypoxanthine [extracellular space] <-> Hypoxanthine [cytosol]
   Genes: CCH01_RS08720 or CCH01_RS05750

62. L-isoleucine reversible transport via proton symport
   H+ [extracellular space] + L-isoleucine [extracellular space] <-> H+ [cytosol] + L-isoleucine [cytosol]
   Genes: CCH01_RS09500 or CCH01_RS02835

63. L-leucine reversible transport via proton symport
   H+ [extracellular space] + L-leucine [extracellular space] <-> H+ [cytosol] + L-leucine [cytosol]
   Genes: CCH01_RS09500 or CCH01_RS02835

64. L-lysine reversible transport via proton symport
   H+ [extracellular space] + L-lysine [extracellular space] <-> H+ [cytosol] + L-lysine [cytosol]
   Genes: CCH01_RS12835

65. L-Lactate Reversible Transport via Proton Symport
   H+ [extracellular space] + L-lactate [extracellular space] <-> H+ [cytosol] + L-lactate [cytosol]
   Genes: CCH01_RS01755

66. maltose transport via ABC system, EC 3.6.3.19
   ATP [cytosol] + H2O [cytosol] + Maltose [extracellular space] -> ADP [cytosol] + H+ [cytosol] + Maltose [cytosol] + phosphate [cytosol]
   Genes: ((CCH01_RS01945 or CCH01_RS01925) and unknown gene and CCH01_RS01905) or CCH01_RS02980

67. maltose transport via PEP:Pyr PTS
   Maltose [extracellular space] + Phosphoenolpyruvate [cytosol] -> Maltose 6-phosphate [cytosol] + Pyruvate [cytosol]
   Genes: CCH01_RS01385 and (CCH01_RS11070 or CCH01_RS10150) and unknown gene and (CCH01_RS10150 or CCH01_RS11070)

68. D-mannose transport via PEP:Pyr PTS
   D-Mannose [extracellular space] + Phosphoenolpyruvate [cytosol] -> D-Mannose 6-phosphate [cytosol] + Pyruvate [cytosol]
   Genes: unknown genes and CCH01_RS01385 and unknown gene

69. L-methionyl-L-alanine transport via ABC system
   ATP [cytosol] + H2O [cytosol] + L-methionyl-L-alanine [extracellular space] -> ADP [cytosol] + H+ [cytosol] + L-methionyl-L-alanine [cytosol] + phosphate [cytosol]
   Genes: CCH01_RS07785 or CCH01_RS07795 or CCH01_RS07790 or (CCH01_RS11725 or CCH01_RS07780)

70. D-methionine transport via ABC system
   ATP [cytosol] + H2O [cytosol] + D-Methionine [extracellular space] -> ADP [cytosol] + H+ [cytosol] + D-Methionine [cytosol] + phosphate [cytosol]
   Genes: CCH01_RS10005 and unknown gene and CCH01_RS10010

71. L-methionine S-oxide transport via ABC system
   ATP [cytosol] + H2O [cytosol] + L-Methionine Sulfoxide [extracellular space] -> ADP [cytosol] + H+ [cytosol] + L-Methionine Sulfoxide [cytosol] + phosphate [cytosol]
   Genes: CCH01_RS10010 and unknown gene and CCH01_RS10005

72. L-methionine R-oxide transport via ABC system
   ATP [cytosol] + H2O [cytosol] + L-methionine-R-sulfoxide [extracellular space] -> ADP [cytosol] + H+ [cytosol] + L-methionine-R-sulfoxide [cytosol] + phosphate [cytosol]
   Genes: unknown gene and CCH01_RS10010 and CCH01_RS10005

73. L-methionine transport via ABC system
   ATP [cytosol] + H2O [cytosol] + L-methionine [extracellular space] -> ADP [cytosol] + H+ [cytosol] + L-methionine [cytosol] + phosphate [cytosol]
   Genes: CCH01_RS10005 and unknown gene and CCH01_RS10010

74. Menaquinone secretion (menaquinone 7)
   Menaquinone 7 [extracellular space] -> Menaquinone 7 [cytosol]

75. mannitol transport via PEP:Pyr PTS
   D-Mannitol [extracellular space] + Phosphoenolpyruvate [cytosol] -> D-Mannitol 1-phosphate [cytosol] + Pyruvate [cytosol]
   Genes: unknown genes and CCH01_RS01385 and unknown gene

76. manganese transport in via proton symport
   H+ [extracellular space] + Mn2+ [extracellular space] -> H+ [cytosol] + Mn2+ [cytosol]

77. Nicotinic acid transport by proton symport reversible
   H+ [cytosol] + Nicotinate [cytosol] <-> H+ [extracellular space] + Nicotinate [extracellular space]

78. Sodium Proton Antiporter (H:Na Is 1:1)
   H+ [extracellular space] + Sodium [cytosol] <-> H+ [cytosol] + Sodium [extracellular space]
   Genes: CCH01_RS00500 or (unknown gene and CCH01_RS00500)

79. Transport of Ammonium ion, EC 3.2.1.18
   Ammonium [extracellular space] <-> Ammonium [cytosol]

80. O2 transport in via diffusion
   O2 [extracellular space] -> O2 [cytosol]

81. Lead (Pb+2) ABC transporter
   ATP [cytosol] + H2O [cytosol] + Lead [cytosol] -> ADP [cytosol] + H+ [cytosol] + Lead [extracellular space] + phosphate [cytosol]
   Genes: CCH01_RS11910 or CCH01_RS03340

82. L-phenylalanine reversible transport via proton symport
   H+ [extracellular space] + L-phenylalanine [extracellular space] <-> H+ [cytosol] + L-phenylalanine [cytosol]

83. phosphate transport via ABC system, EC 3.6.3.27
   ATP [cytosol] + H2O [cytosol] + phosphate [extracellular space] -> ADP [cytosol] + H+ [cytosol] + 2 phosphate [cytosol]
   Genes: CCH01_RS05710 and CCH01_RS05695 and CCH01_RS05700 and CCH01_RS05705

84. PIt7ir
   3 Sodium [extracellular space] + phosphate [extracellular space] -> 3 Sodium [cytosol] + phosphate [cytosol]
   Genes: CCH01_RS01340

85. L-proline transport via ABC system
   ATP [cytosol] + H2O [cytosol] + L-proline [extracellular space] -> ADP [cytosol] + H+ [cytosol] + phosphate [cytosol] + L-proline [cytosol]
   Genes: CCH01_RS12110

86. putrescine/ornithine antiporter
   Ornithine [cytosol] + Putrescine [extracellular space] <-> Ornithine [extracellular space] + Putrescine [cytosol]
   Genes: CCH01_RS10185

87. Y+Lat2 Utilized Transport
   L-arginine [extracellular space] + Ornithine [cytosol] <-> L-arginine [cytosol] + Ornithine [extracellular space]
   Genes: CCH01_RS04025

88. Putrescine-ABC transport, EC 3.6.3.31
   ATP [cytosol] + H2O [cytosol] + Putrescine [extracellular space] -> ADP [cytosol] + H+ [cytosol] + phosphate [cytosol] + Putrescine [cytosol]
   Genes: CCH01_RS04790 and CCH01_RS04795 and unknown genes and (CCH01_RS03760 or CCH01_RS04780) and CCH01_RS04785 and unknown gene

89. putrescine transport in via proton symport
   H+ [extracellular space] + Putrescine [extracellular space] -> H+ [cytosol] + Putrescine [cytosol]
   Genes: CCH01_RS10185

90. riboflavin transport in via proton symport reversible
   H+ [extracellular space] + Riboflavin [extracellular space] <-> H+ [cytosol] + Riboflavin [cytosol]
   Genes: CCH01_RS11130

91. salicin transport via PEP:Pyr PTS
   Phosphoenolpyruvate [cytosol] + Salicin [extracellular space] -> Pyruvate [cytosol] + Salicin 6-phosphate [cytosol]
   Genes: CCH01_RS01385 and unknown genes

92. D sorbitol transport via PEPPyr PTS
   Phosphoenolpyruvate [cytosol] + D-glucitol [extracellular space] -> Pyruvate [cytosol] + D-Sorbitol 6-phosphate [cytosol]
   Genes: unknown gene and CCH01_RS01385 and unknown genes

93. L-serine reversible transport via proton symport
   H+ [extracellular space] + L-serine [extracellular space] <-> H+ [cytosol] + L-serine [cytosol]

94. sulfate transport in via proton symport
   H+ [extracellular space] + sulfate [extracellular space] <-> H+ [cytosol] + sulfate [cytosol]
   Genes: CCH01_RS02390 or CCH01_RS12075

95. spermidine transport via ABC system, EC 3.6.3.31
   ATP [cytosol] + H2O [cytosol] + Spermidine [extracellular space] -> ADP [cytosol] + H+ [cytosol] + phosphate [cytosol] + Spermidine [cytosol]
   Genes: unknown gene and CCH01_RS04785 and unknown gene and (CCH01_RS04780 or CCH01_RS03760) and unknown gene and CCH01_RS04790 and CCH01_RS04795

96. succinate transport via proton symport
   H+ [extracellular space] + Succinate [extracellular space] <-> H+ [cytosol] + Succinate [cytosol]

97. sucrose transport via PEP:Pyr PTS, EC 2.7.1.69
   Phosphoenolpyruvate [cytosol] + Sucrose [extracellular space] -> Pyruvate [cytosol] + Sucrose 6-phosphate [cytosol]
   Genes: CCH01_RS09135 and CCH01_RS01385 and unknown gene and CCH01_RS09135

98. Thiamine Transport in via Proton Antiport
   H+ [cytosol] + Thiamin [extracellular space] <-> H+ [extracellular space] + Thiamin [cytosol]

99. L-threonine reversible transport via proton symport
   H+ [extracellular space] + L-threonine [extracellular space] <-> H+ [cytosol] + L-threonine [cytosol]

100. trehalose transport via PEP:Pyr PTS, EC 2.7.1.69
   Phosphoenolpyruvate [cytosol] + Trehalose [extracellular space] -> Pyruvate [cytosol] + alpha,alpha-Trehalose 6-phosphate [cytosol]
   Genes: CCH01_RS01385 and unknown genes

101. L-tryptophan reversible transport via proton symport
   H+ [extracellular space] + L-tryptophan [extracellular space] <-> H+ [cytosol] + L-tryptophan [cytosol]
   Genes: CCH01_RS03910

102. L-tyrosine reversible transport via proton symport
   H+ [extracellular space] + L-tyrosine [extracellular space] <-> H+ [cytosol] + L-tyrosine [cytosol]

103. uracil transport in via proton symport reversible
   H+ [extracellular space] + uracil [extracellular space] <-> H+ [cytosol] + uracil [cytosol]
   Genes: CCH01_RS03925

104. L-valine reversible transport via proton symport
   H+ [extracellular space] + L-valine [extracellular space] <-> H+ [cytosol] + L-valine [cytosol]
   Genes: CCH01_RS02835 or CCH01_RS09500

105. zinc transport via ABC system, EC 3.6.3.5
   ATP [cytosol] + H2O [cytosol] + Zinc [extracellular space] -> ADP [cytosol] + H+ [cytosol] + phosphate [cytosol] + Zinc [cytosol]
   Genes: CCH01_RS11025 and CCH01_RS03995 and CCH01_RS04000

106. Major Facilitator (Mfs) Tcdb:2.A.18.6.3
   L-glutamate [extracellular space] + Sodium [extracellular space] -> L-glutamate [cytosol] + Sodium [cytosol]
   Genes: (CCH01_RS00485 or CCH01_RS06300) or CCH01_RS13055

107. Major Facilitator(MFS) TCDB:2.A.1.14.6
   Chloride [extracellular space] <-> Chloride [cytosol]
   Genes: CCH01_RS07085

108. Copper transport via ABC system, EC 3.6.3.4
   ATP [cytosol] + Cu2+ [extracellular space] + H2O [cytosol] -> ADP [cytosol] + Cu2+ [cytosol] + H+ [cytosol] + phosphate [cytosol]
   Genes: CCH01_RS11910 or CCH01_RS03340

109. Copper export via ATPase, EC 3.6.3, 3.6.3.4
   ATP [cytosol] + Cu2+ [cytosol] + H2O [cytosol] -> ADP [cytosol] + Cu2+ [extracellular space] + H+ [cytosol] + phosphate [cytosol]
   Genes: CCH01_RS11910 or CCH01_RS03340

110. potassium transport via uniport reversible (facilitated diffusion)
   potassium [extracellular space] <-> potassium [cytosol]

111. potassium proton antiporter irreversible
   H+ [extracellular space] + potassium [cytosol] -> H+ [cytosol] + potassium [extracellular space]
   Genes: CCH01_RS07705 or CCH01_RS07700

112. magnesium transport via ABC system, EC 3.6.3.2
   ATP [cytosol] + H2O [cytosol] + magnesium [extracellular space] -> ADP [cytosol] + H+ [cytosol] + magnesium [cytosol] + phosphate [cytosol]

113. magnesium transport in/out via permease (no H+)
   magnesium [cytosol] <-> magnesium [extracellular space]
   Genes: CCH01_RS00920

114. D-ribose transport out via ABC system
   ATP [cytosol] + H2O [cytosol] + D-ribose [cytosol] -> ADP [cytosol] + H+ [cytosol] + phosphate [cytosol] + D-ribose [extracellular space]
   Genes: CCH01_RS03450 and (CCH01_RS06455 or CCH01_RS03445) and (CCH01_RS06450 or CCH01_RS03440) and CCH01_RS03435

115. D-ribose transport via ABC system, EC 3.6.3.17
   ATP [cytosol] + H2O [cytosol] + D-ribose [extracellular space] -> ADP [cytosol] + H+ [cytosol] + phosphate [cytosol] + D-ribose [cytosol]
   Genes: CCH01_RS03435 and (CCH01_RS03440 or CCH01_RS06450) and (CCH01_RS06455 or CCH01_RS03445) and CCH01_RS03450

Genes: CCH01_RS03125, CCH01_RS01385, CCH01_RS09025, CCH01_RS09035, CCH01_RS09030, CCH01_RS07785, CCH01_RS07795, CCH01_RS07790, CCH01_RS07780, CCH01_RS11725, CCH01_RS08275, CCH01_RS01905, CCH01_RS01945, CCH01_RS01925, CCH01_RS02980, CCH01_RS08915, CCH01_RS12860, CCH01_RS11910, CCH01_RS03340, CCH01_RS12210, CCH01_RS12180, CCH01_RS05305, CCH01_RS12165, CCH01_RS11500, CCH01_RS12170, CCH01_RS00920, CCH01_RS01390, CCH01_RS01395, CCH01_RS06455, CCH01_RS03445, CCH01_RS03450, CCH01_RS03435, CCH01_RS03440, CCH01_RS06450, CCH01_RS11490, CCH01_RS05300, CCH01_RS04865, CCH01_RS00290, CCH01_RS03735, CCH01_RS07580, CCH01_RS07585, CCH01_RS07590, CCH01_RS07560, CCH01_RS11065, CCH01_RS12825, CCH01_RS00250, CCH01_RS10150, CCH01_RS11070, CCH01_RS00485, CCH01_RS06300, CCH01_RS12110, CCH01_RS01705, CCH01_RS08720, CCH01_RS05750, CCH01_RS09500, CCH01_RS02835, CCH01_RS07705, CCH01_RS07700, CCH01_RS12835, CCH01_RS01755, CCH01_RS10005, CCH01_RS10010, CCH01_RS00500, CCH01_RS05710, CCH01_RS05695, CCH01_RS05700, CCH01_RS05705, CCH01_RS01340, CCH01_RS10185, CCH01_RS04790, CCH01_RS04795, CCH01_RS03760, CCH01_RS04780, CCH01_RS04785, CCH01_RS11130, CCH01_RS02390, CCH01_RS12075, CCH01_RS09135, CCH01_RS03910, CCH01_RS03925, CCH01_RS11025, CCH01_RS03995, CCH01_RS04000, CCH01_RS13055, CCH01_RS04025, CCH01_RS07085

Subsystem: Transport, extracellular